Carbohydrate-active enzymes of one genome, by CAZy family (locus or protein name [GenBank protein]).
Glycoside Hydrolases (GH) in 110 proteins; GlycosylTransferases (GT) in 64 proteins; Polysaccharide Lyases (PL) in 8 proteins; Carbohydrate Esterases (CE) in 24 proteins; Carbohydrate-Binding Modules (CBM) in 43 proteins

GH1 (9): ACQQ6X_21110 [XUA08596.1]; ACQQ6X_01650 [XUA09721.1]; ACQQ6X_19115 [XUA08233.1]; ACQQ6X_20375 [XUA08470.1]; ACQQ6X_14830 [XUA11938.1]; ACQQ6X_19220 [XUA08251.1]; ACQQ6X_07660 [XUA10839.1]; ACQQ6X_18445 [XUA08116.1]; ACQQ6X_19700 [XUA08339.1]
GH2 (3): ACQQ6X_24230 [XUA09162.1]; ACQQ6X_23485 [XUA09019.1]; ACQQ6X_17740 [XUA07988.1]
GH3 (2): ACQQ6X_23855 [XUA12006.1]; ACQQ6X_11320 (BglX) [XUA11492.1]
GH3+CBM6 (1): ACQQ6X_14095 [XUA07297.1]
GH4 (3): ACQQ6X_11835 [XUA11916.1]; ACQQ6X_11650 [XUA11554.1]; ACQQ6X_19335 [XUA08273.1]
GH5 (3): ACQQ6X_24245 [XUA09164.1]; ACQQ6X_22760 [XUA08892.1]; ACQQ6X_08335 [XUA10967.1]
GH5+CBM3 (1): ACQQ6X_00010 [XUA09421.1]
GH5+CBM46 (1): ACQQ6X_15655 [XUA07588.1]
GH6+CBM3 (1): ACQQ6X_11645 [XUA11553.1]
GH10 (1): ACQQ6X_15295 [XUA07519.1]
GH11 (1): ACQQ6X_21540 [XUA08676.1]
GH13 (4): ACQQ6X_03210 [XUA10007.1]; ACQQ6X_24180 (TreC) [XUA09152.1]; ACQQ6X_14505 [XUA07375.1]; ACQQ6X_02190 [XUA09819.1]
GH13+CBM26 (1): ACQQ6X_22950 [XUA08923.1]
GH14+CBM25+CBM25+GH13 (1): ACQQ6X_14700 [XUA07410.1]
GH16 (1): ACQQ6X_03365 (BglS) [XUA10035.1]
GH18 (3): ACQQ6X_20680 [XUA08512.1]; ACQQ6X_09355 [XUA11131.1]; ACQQ6X_02090 [XUA09799.1]
GH23 (2): ACQQ6X_06545 [XUA10627.1]; ACQQ6X_18525 [XUA08129.1]
GH24 (1): ACQQ6X_14665 [XUA07403.1]
GH25 (2): ACQQ6X_06180 [XUA10557.1]; ACQQ6X_11140 [XUA11457.1]
GH26 (3): ACQQ6X_06125 [XUA10547.1]; ACQQ6X_03135 [XUA09998.1]; ACQQ6X_10990 [XUA11429.1]
GH27 (1): ACQQ6X_01725 [XUA09731.1]
GH28 (1): ACQQ6X_06210 [XUA10563.1]
GH30 (1): ACQQ6X_24095 [XUA09136.1]
GH31 (1): ACQQ6X_17660 (YicI) [XUA07972.1]
GH32 (6): ACQQ6X_21515 [XUA08671.1]; ACQQ6X_11315 [XUA11491.1]; ACQQ6X_23735 [XUA09068.1]; ACQQ6X_22960 [XUA12004.1]; ACQQ6X_11695 [XUA11562.1]; ACQQ6X_00965 [XUA09594.1]
GH35 (1): ACQQ6X_24250 [XUA09165.1]
GH36 (4): ACQQ6X_03175 [XUA10000.1]; ACQQ6X_24930 [XUA09285.1]; ACQQ6X_01060 [XUA09612.1]; ACQQ6X_22600 [XUA08865.1]
GH42 (3): ACQQ6X_00770 [XUA09556.1]; ACQQ6X_17500 [XUA07942.1]; ACQQ6X_05980 [XUA10522.1]
GH43 (4): ACQQ6X_23780 [XUA09077.1]; ACQQ6X_17800 [XUA08000.1]; ACQQ6X_17795 [XUA07999.1]; ACQQ6X_12630 [XUA11738.1]
GH43+CBM13 (1): ACQQ6X_09370 [XUA11134.1]
GH43+CBM32 (1): ACQQ6X_14820 [XUA07432.1]
GH43+CBM6+CBM36 (1): ACQQ6X_03360 [XUA10034.1]
GH43+CBM91 (1): ACQQ6X_06195 [XUA10560.1]
GH44+CBM35+GH26+CBM3 (1): ACQQ6X_13050 [XUA07097.1]
GH46 (1): ACQQ6X_07830 [XUA10868.1]
GH48+CBM3 (1): ACQQ6X_01425 [XUA09683.1]
GH51 (3): ACQQ6X_05495 [XUA10433.1]; ACQQ6X_23905 [XUA09099.1]; ACQQ6X_23420 [XUA09006.1]
GH52 (1): ACQQ6X_14690 [XUA07408.1]
GH53 (1): ACQQ6X_05975 [XUA10521.1]
GH65 (1): ACQQ6X_23580 [XUA09037.1]
GH67 (1): ACQQ6X_14695 [XUA07409.1]
GH68 (1): ACQQ6X_00960 [XUA09593.1]
GH73 (1): ACQQ6X_02775 [XUA09929.1]
GH74+CBM3 (1): ACQQ6X_22215 [XUA08789.1]
GH81+CBM56 (1): ACQQ6X_21395 [XUA08648.1]
GH84 (1): ACQQ6X_24005 [XUA09119.1]
GH88 (1): ACQQ6X_16090 [XUA07672.1]
GH94 (1): ACQQ6X_23850 [XUA12005.1]
GH95 (1): ACQQ6X_21115 [XUA08597.1]
GH104 (1): ACQQ6X_25625 (fragment) [XUA09415.1]
GH105 (3): ACQQ6X_14785 [XUA07426.1]; ACQQ6X_01235 [XUA11812.1]; ACQQ6X_12470 [XUA11707.1]
GH112 (1): ACQQ6X_12465 (GnpA) [XUA11706.1]
GH127 (1): ACQQ6X_23435 [XUA09009.1]
GH130 (2): ACQQ6X_14425 [XUA07360.1]; ACQQ6X_14450 [XUA07365.1]
GH140 (1): ACQQ6X_19665 [XUA11982.1]
GH146 (2): ACQQ6X_11760 [XUA11575.1]; ACQQ6X_23465 [XUA09015.1]
GT1 (2): ACQQ6X_22645 [XUA11999.1]; ACQQ6X_21510 [XUA08670.1]
GT2 (25): ACQQ6X_21190 [XUA08611.1]; ACQQ6X_11025 [XUA11436.1]; ACQQ6X_13125 [XUA07112.1]; ACQQ6X_19835 [XUA08365.1]; ACQQ6X_12915 [XUA11793.1]; ACQQ6X_19275 [XUA08261.1]; ACQQ6X_09805 [XUA11213.1]; ACQQ6X_19815 [XUA08361.1]; ACQQ6X_12870 [XUA11784.1]; ACQQ6X_24645 [XUA09238.1]; ACQQ6X_23940 [XUA09106.1]; ACQQ6X_21185 [XUA11990.1]; ACQQ6X_19830 [XUA08364.1]; ACQQ6X_11050 [XUA11440.1]; ACQQ6X_12880 [XUA11786.1]; ACQQ6X_18745 [XUA08168.1]; ACQQ6X_23385 [XUA08999.1]; ACQQ6X_19650 [XUA08332.1]; ACQQ6X_19415 [XUA08287.1]; ACQQ6X_19645 [XUA08331.1]; ACQQ6X_13120 [XUA07111.1]; ACQQ6X_19290 [XUA08264.1]; ACQQ6X_19750 [XUA08349.1]; ACQQ6X_19825 [XUA08363.1]; ACQQ6X_19755 [XUA08350.1]
GT4 (16): ACQQ6X_10935 [XUA11908.1]; ACQQ6X_21765 [XUA08717.1]; ACQQ6X_19780 [XUA08354.1]; ACQQ6X_11010 [XUA11433.1]; ACQQ6X_12930 [XUA11795.1]; ACQQ6X_19740 [XUA08347.1]; ACQQ6X_01810 [XUA09746.1]; ACQQ6X_11020 [XUA11435.1]; ACQQ6X_19655 [XUA08333.1]; ACQQ6X_19860 [XUA08370.1]; ACQQ6X_19280 [XUA08262.1]; ACQQ6X_04645 (BshA) [XUA10276.1]; ACQQ6X_10930 [XUA11418.1]; ACQQ6X_17720 [XUA07984.1]; ACQQ6X_11015 [XUA11434.1]; ACQQ6X_17970 [XUA08032.1]
GT5 (1): ACQQ6X_22035 (GlgA) [XUA08755.1]
GT26 (3): ACQQ6X_13395 [XUA07164.1]; ACQQ6X_11040 [XUA11438.1]; ACQQ6X_10925 [XUA11417.1]
GT28 (6): ACQQ6X_06400 (MurG) [XUA10600.1]; ACQQ6X_09815 [XUA11896.1]; ACQQ6X_21560 [XUA08680.1]; ACQQ6X_22830 [XUA08903.1]; ACQQ6X_24820 [XUA09266.1]; ACQQ6X_22820 [XUA08901.1]
GT35 (1): ACQQ6X_16310 [XUA07716.1]
GT51 (4): ACQQ6X_04160 [XUA10182.1]; ACQQ6X_05555 [XUA10445.1]; ACQQ6X_05805 [XUA10490.1]; ACQQ6X_03980 [XUA11838.1]
GT119 (3): ACQQ6X_13570 [XUA07199.1]; ACQQ6X_06405 (SpovE) [XUA10601.1]; ACQQ6X_05750 (FtsW) [XUA10480.1]
GT121 (1): ACQQ6X_11045 [XUA11439.1]
GTnc+GT2 (1): ACQQ6X_18740 [XUA08167.1]
PL1 (1): ACQQ6X_08375 [XUA10974.1]
PL1+CBM108+CE8 (1): ACQQ6X_21460 [XUA08660.1]
PL3 (1): ACQQ6X_12295 [XUA11674.1]
PL9 (2): ACQQ6X_22665 [XUA08876.1]; ACQQ6X_14775 [XUA07424.1]
PL11 (2): ACQQ6X_11720 [XUA11567.1]; ACQQ6X_12130 [XUA11641.1]
PL33 (1): ACQQ6X_16100 [XUA07674.1]
CE2 (1): ACQQ6X_19445 [XUA08293.1]
CE4 (12): ACQQ6X_18290 [XUA08089.1]; ACQQ6X_16955 [XUA07838.1]; ACQQ6X_00330 [XUA09480.1]; ACQQ6X_10670 [XUA11369.1]; ACQQ6X_14790 [XUA07427.1]; ACQQ6X_22825 [XUA08902.1]; ACQQ6X_10695 [XUA11374.1]; ACQQ6X_22065 [XUA08761.1]; ACQQ6X_03440 (PdaB) [XUA10047.1]; ACQQ6X_04935 [XUA10329.1]; ACQQ6X_21555 [XUA08679.1]; ACQQ6X_02200 (PdaA) [XUA09820.1]
CE4+CBM36 (1): ACQQ6X_03260 [XUA11833.1]
CE7 (2): ACQQ6X_08500 [XUA10999.1]; ACQQ6X_14420 [XUA07359.1]
CE8 (1): ACQQ6X_06200 [XUA10561.1]
CE9 (1): ACQQ6X_19590 (NagA) [XUA08321.1]
CE12 (4): ACQQ6X_09920 [XUA11898.1]; ACQQ6X_08695 [XUA11032.1]; ACQQ6X_06240 [XUA10569.1]; ACQQ6X_01230 [XUA09646.1]
CE14 (1): ACQQ6X_04650 (Bshb1) [XUA10277.1]
CBM12+GH23 (1): ACQQ6X_24330 [XUA09179.1]
CBM13 (1): ACQQ6X_03375 (fragment) [XUA10037.1]
CBM22+CBM22+GH10 (1): ACQQ6X_14550 [XUA07384.1]
CBM26+GH13 (1): ACQQ6X_22955 [XUA08924.1]
CBM32 (2): ACQQ6X_24135 [XUA09144.1]; ACQQ6X_25200 [XUA09336.1]
CBM32+CBM13+GH5 (1): ACQQ6X_22640 [XUA08872.1]
CBM34+GH13 (1): ACQQ6X_02270 [XUA09833.1]
CBM35+CBM35+GH26 (1): ACQQ6X_24900 [XUA09279.1]
CBM48+GH13 (1): ACQQ6X_22030 (GlgB) [XUA08754.1]
CBM48+GH13+CBM41 (1): ACQQ6X_00190 (PulA) [XUA09454.1]
CBM50 (6): ACQQ6X_13300 [XUA07145.1]; ACQQ6X_22060 [XUA08760.1]; ACQQ6X_11190 [XUA11467.1]; ACQQ6X_24615 [XUA09232.1]; ACQQ6X_11255 [XUA11479.1]; ACQQ6X_15695 [XUA07594.1]
CBM50+CBM50 (2): ACQQ6X_18255 [XUA08083.1]; ACQQ6X_18880 [XUA08190.1]
CBM54 (1): ACQQ6X_15970 [XUA07648.1]
CBM63 (1): ACQQ6X_07000 [XUA10714.1]
CBM66+CBM66+GH32+CBM66 (1): ACQQ6X_11690 [XUA11561.1]
CBMnc (1): ACQQ6X_17830 [XUA08006.1]

Name of this entry: Paenibacillus ottowii LIS03.